Organism: Durio zibethinus
Source: MapMan bin assignment (PLAZA 5.0)

Genes assigned to this bin (3):
- Duzib138G1549
- Duzib151G0132
- Duzib212G0846

MapMan bin: Cell wall organisation > pectin > rhamnogalacturonan I > modification and degradation > rhamnogalacturonan-I O-acetyltransferase (TBL)
Identifier: 21.3.2.2.2
Parent bin: Cell wall organisation > pectin > rhamnogalacturonan I > modification and degradation
